Butanoate metabolism - Lactococcus lactis subsp. lactis NCDO 2118
KEGG pathway llx00650
Organism: Lactococcus lactis subsp. lactis NCDO 2118 (Prokaryotes > Bacteria > Bacilli > Lactococcus)
Projected from a reference pathway through KEGG orthologs, so not all of it need apply to this organism.
Class: Metabolism > Carbohydrate metabolism

[Reactions]
  Acetyl-CoA <=> Acetoacetyl-CoA. 2 Acetyl-CoA <=> CoA + Acetoacetyl-CoA (R00238, EC 2.3.1.9). Catalysed by acetyl-CoA C-acetyltransferase: thiL (NCDO2118_1592), fadA (NCDO2118_1890).
  Acetoacetyl-CoA + Acetyl-CoA => (S)-3-Hydroxy-3-methylglutaryl-CoA. (S)-3-Hydroxy-3-methylglutaryl-CoA + CoA <=> Acetyl-CoA + H2O + Acetoacetyl-CoA (R01978, EC 2.3.3.10). Catalysed by hydroxymethylglutaryl-CoA synthase: hmcM (NCDO2118_1593).
  L-Glutamate => 4-Aminobutanoate. L-Glutamate <=> 4-Aminobutanoate + CO2 (R00261, EC 4.1.1.15). Catalysed by glutamate decarboxylase: gadB (NCDO2118_1319).
  Pyruvate => Acetyl-CoA. Acetyl-CoA + Formate <=> CoA + Pyruvate (R00212, EC 2.3.1.54). Catalysed by formate C-acetyltransferase: pfl (NCDO2118_0643).
  Pyruvate => (S)-2-Acetolactate. (S)-2-Acetolactate + CO2 <=> 2 Pyruvate (R00226, EC 2.2.1.6). Catalysed by acetolactate synthase I/II/III large subunit: als (NCDO2118_1182), ilvB (NCDO2118_1234); acetolactate synthase I/III small subunit: ilvH (NCDO2118_1235).
  (S)-2-Acetolactate => (R)-Acetoin. (S)-2-Acetolactate <=> (R)-Acetoin + CO2 (R02948, EC 4.1.1.5). Catalysed by acetolactate decarboxylase: aldC (NCDO2118_1110), aldB (NCDO2118_1238).
  (R)-Acetoin <=> (R,R)-Butane-2,3-diol. (R,R)-Butane-2,3-diol + NAD+ <=> (R)-Acetoin + NADH + H+ (R02946, EC 1.1.1.4). Catalysed by (R,R)-butanediol dehydrogenase / meso-butanediol dehydrogenase / diacetyl reductase: butB (NCDO2118_0916); meso-butanediol dehydrogenase / (S,S)-butanediol dehydrogenase / diacetyl reductase: butA (NCDO2118_0917).
  Diacetyl => (R)-Acetoin. (R)-Acetoin + NAD+ <=> Diacetyl + NADH + H+ (R02855, EC 1.1.1.303). Catalysed by (R,R)-butanediol dehydrogenase / meso-butanediol dehydrogenase / diacetyl reductase: butB; meso-butanediol dehydrogenase / (S,S)-butanediol dehydrogenase / diacetyl reductase: butA.
  Diacetyl => (S)-Acetoin. Diacetyl + NADH + H+ <=> (S)-Acetoin + NAD+ (R09078, EC 1.1.1.304). Catalysed by meso-butanediol dehydrogenase / (S,S)-butanediol dehydrogenase / diacetyl reductase: butA.
  (S)-Acetoin <=> (S,S)-Butane-2,3-diol. (S,S)-Butane-2,3-diol + NAD+ <=> (S)-Acetoin + NADH + H+ (R03707, EC 1.1.1.76). Catalysed by meso-butanediol dehydrogenase / (S,S)-butanediol dehydrogenase / diacetyl reductase: butA.
  Butanal => Butanoyl-CoA. Butanal + CoA + NAD+ <=> Butanoyl-CoA + NADH + H+ (R01172, EC 1.2.1.10). Catalysed by acetaldehyde dehydrogenase / alcohol dehydrogenase: adhE (NCDO2118_2257).
  meso-2,3-Butanediol <=> (S)-Acetoin. meso-2,3-Butanediol + NAD+ <=> (S)-Acetoin + NADH + H+ (R10504, EC 1.1.1.-). Catalysed by (R,R)-butanediol dehydrogenase / meso-butanediol dehydrogenase / diacetyl reductase: butB.
  meso-2,3-Butanediol <=> (R)-Acetoin. meso-2,3-Butanediol + NAD+ <=> (R)-Acetoin + NADH + H+ (R10505, EC 1.1.1.-). Catalysed by meso-butanediol dehydrogenase / (S,S)-butanediol dehydrogenase / diacetyl reductase: butA.

[Compounds on the reference map, across all species]
Pyruvate; Acetyl-CoA; L-Glutamate; 2-Oxoglutarate; Succinate; Succinyl-CoA; Fumarate; Methanol; Butanoyl-CoA; Acetoacetate; Acetone; Succinate semialdehyde; Butanoic acid; Acetoacetyl-CoA; 4-Aminobutanoate; (S)-3-Hydroxy-3-methylglutaryl-CoA; (R)-Malate; Diacetyl; (R)-Acetoin; Crotonoyl-CoA; 4-Hydroxybutanoic acid; (R)-3-Hydroxybutanoate; (S)-3-Hydroxybutanoyl-CoA; Maleic acid; Butanal; (S)-Acetoin; Propan-2-ol; Vinylacetyl-CoA; Glutaconyl-1-CoA; Butanoylphosphate; 2-Hydroxyglutarate; (R,R)-Butane-2,3-diol; (S,S)-Butane-2,3-diol; 2-Hydroxyglutaryl-CoA; (R)-3-Hydroxybutanoyl-CoA; (R)-3-((R)-3-Hydroxybutanoyloxy)butanoate; (S)-2-Acetolactate; 1-Butanol; Poly-beta-hydroxybutyrate; 3-Butynoate; 3-Butyn-1-al; 3-Butyn-1-ol; 4-Hydroxybutyryl-CoA; Methyl acetate; meso-2,3-Butanediol; Propane; Butane

[Related pathways]
  Glycolysis / Gluconeogenesis; Citrate cycle (TCA cycle); Alanine, aspartate and glutamate metabolism; Arginine and proline metabolism; Pyruvate metabolism; Vitamin B6 metabolism
